Clusters of the STRING functional association network
Organism: Pantoea agglomerans

RNA polymerase, and NusG-like: rpoD, rpoZ, nusG, rpoB_2, rpoC
Beta-ketoacyl synthase, C-terminal, and Acyl carrier protein (ACP): acpP_2, AOE40860.1, fabF_4, fabG_9, fabF_3
Mixed, incl. CoA carboxylase activity, and NagB/RpiA transferase-like: glpR_1, glpG_2, glpE, AOE39325.1, mdcB, mdcC, accD_1, mdcE, AOE39330.1, mdcG, fabD_2, gltC_2
CoA carboxylase activity, and Acyl carrier activity: AOE39325.1, mdcB, mdcC, accD_1, mdcE
DeoR-type HTH domain, and KR domain: AOE38844.1, AOE38845.1, glpR_5, BEE12_15160, glpR_4, fabG_5, AOE41080.1, fabG_3, glpR_3, nudK_2, fabG_2
KR domain, and Protein of unknown function DUF6404: BEE12_15160, glpR_4, fabG_5, AOE41080.1, fabG_3, fabG_2
DeoR-type HTH domain, and Nucleoside diphosphate pyrophosphatase: AOE38844.1, AOE38845.1, glpR_5, glpR_3, nudK_2
Mixed, incl. Predicted periplasmic lipoprotein (DUF2291), and mRNA binding: tetD_2, AOE41837.1, AOE41077.1, tus, AOE41218.1, ywnA, AOE41220.1, AOE41221.1
Mixed, incl. Ion transporter-like, CBS domain, and AAA domain: yoaE_1, ygdQ, ygdR_1, tas_1, ytfL, ygiW_2, lnt_2, corC_1, ybeY, ybeZ, yoaE_2, phoH_2
AAA domain, and GTP metabolic process: lnt_2, corC_1, ybeY, ybeZ, phoH_2
Sulfur metabolism, and Nitrate metabolic process: cysA_1, cysW_3, cysW_1, cysP, hmp, AOE38872.1, mltB_2, narI_2, narJ, narH_2, narG_1, narK, cysC, cysN, cysD, cysG_4, cysH, cysI, cysJ_1, cysQ, nsrR, ssuC_1, tauB, tauA, crp, rubB, nirD, sbp_1, cysJ_2, AOE40242.1, ssuB_1, ssuC, ssuD_2, ssuA_2, ssuE, AOE41069.1, AOE41070.1, AOE41071.1, AOE41072.1, AOE41960.1, AOE41073.1, fnr, uspE_2
Sulfur metabolism: cysA_1, cysW_3, cysW_1, cysP, cysC, cysN, cysD, cysG_4, cysH, cysI, cysJ_1, cysQ, ssuC_1, tauB, tauA, sbp_1, cysJ_2, ssuB_1, ssuC, ssuD_2, ssuA_2, ssuE
Hydrogen sulfide metabolic process, and Sulfate transport: cysA_1, cysW_3, cysW_1, cysP, cysC, cysN, cysD, cysG_4, cysH, cysI, cysJ_1, sbp_1, cysJ_2
Sulfate transport, and Sulfate adenylyltransferase activity: cysA_1, cysW_3, cysW_1, cysP, cysN, cysD, sbp_1
Hydrogen sulfide metabolic process: cysC, cysG_4, cysH, cysI, cysJ_1, cysJ_2
Alkanesulfonate catabolic process, and Alkanesulfonate transmembrane transporter activity: ssuB_1, ssuC, ssuD_2, ssuA_2, ssuE
Mixed, incl. Nitrate metabolic process, and Crp-type HTH domain: hmp, AOE38872.1, mltB_2, narI_2, narJ, narH_2, narG_1, narK, nsrR, crp, rubB, nirD, AOE40242.1, AOE41069.1, AOE41070.1, AOE41071.1, AOE41072.1, AOE41960.1, AOE41073.1, fnr, uspE_2
Nitrate metabolic process, and Nitrate import: narI_2, narJ, narH_2, narG_1, narK, rubB, nirD, AOE41069.1, AOE41070.1, AOE41071.1, AOE41072.1, AOE41960.1, AOE41073.1
Nitrate reductase complex, and TorD-like superfamily: narI_2, narJ, narH_2, narG_1, narK
Protein export: ffh_2, ftsY, secB_1, yidC_3, secE, secG, secA_2, yajC, secD_1, secF, AOE41121.1
Mixed, incl. Crp-type HTH domain, and Cellular response to radiation: hmp, nsrR, crp, AOE40242.1, fnr, uspE_2
Protein targeting to ER, and Protein carrier chaperone: ffh_2, ftsY, yidC_3, secE, secG
Prosthetic group metabolic process, and Molybdate ion transport: mobA, mobB, AOE39654.1, fdhE, fdoI, fdoH_1, fdnG_4, AOE39659.1, mog, ykoD, modE, modA, modB, cysA_2, moaA, AOE40642.1, moaC, moaD, moaE, moeA_1, AOE41308.1, fdhF
Prosthetic group metabolic process, and Molybdate ion transport: mobA, mobB, mog, ykoD, modE, modA, modB, cysA_2, moaA, AOE40642.1, moaC, moaD, moaE, moeA_1, AOE41308.1
Prosthetic group metabolic process: moaA, AOE40642.1, moaC, moaD, moaE
Molybdate ion transport: ykoD, modA, modB, cysA_2, AOE41308.1
Formate dehydrogenase (NAD+) activity, and 4Fe-4S dicluster domain: AOE39654.1, fdhE, fdoI, fdoH_1, fdnG_4
Mixed, incl. Electron transport chain, and Oxidoreductase activity, acting on NAD(P)H, quinone or similar compound as acceptor: yojI_1, alkB, apbE_1, nuoN, nuoM_2, nuoL, nuoK, nuoJ, nuoI, nuoH, nuoG_1, nuoF, nuoE_2, nuoC, nuoB_2, ndhC, yfhL, yybR_1, qorB, yhjJ_2, qorA, AOE40044.1, AOE40083.1, yajR, cyoE, cyoD, cyoC, cyoB_1, cyoA_1, AOE41189.1, rnfE, rnfG, nqrB, rnfC, rnfB, rnfA, ydgK, cnu, AOE41199.1, AOE41204.1, BEE12_16340, AOE41284.1, AOE41285.1, AOE41286.1, AOE41287.1, AOE41288.1, hycE, hycD, AOE41291.1, AOE41292.1, AOE41293.1, AOE41294.1, BEE12_16410, AOE41296.1, lip2
Mixed, incl. Oxidoreduction-driven active transmembrane transporter activity, and Oxidoreductase activity, acting on NAD(P)H, quinone or similar compound as acceptor: nuoN, nuoM_2, nuoL, nuoK, nuoJ, nuoI, nuoH, nuoG_1, nuoF, nuoE_2, nuoC, nuoB_2, ndhC, yfhL, yybR_1, qorB, yhjJ_2, qorA, AOE40044.1, AOE40083.1, yajR, cyoE, cyoD, cyoC, cyoB_1, cyoA_1, BEE12_16340, AOE41284.1, AOE41285.1, AOE41286.1, AOE41287.1, AOE41288.1, hycE, hycD, AOE41291.1, AOE41292.1, AOE41293.1, AOE41294.1, BEE12_16410, AOE41296.1, lip2
Oxidoreduction-driven active transmembrane transporter activity, and Quinone: nuoN, nuoM_2, nuoL, nuoK, nuoJ, nuoI, nuoH, nuoG_1, nuoF, nuoE_2, nuoC, nuoB_2, ndhC, yfhL, yhjJ_2, AOE40044.1, AOE40083.1, yajR, cyoE, cyoD, cyoC, cyoB_1, cyoA_1
Quinone binding, and 4Fe-4S dicluster domain: nuoN, nuoM_2, nuoL, nuoK, nuoJ, nuoI, nuoH, nuoG_1, nuoF, nuoE_2, nuoC, nuoB_2, ndhC, yfhL, yhjJ_2, AOE40044.1, AOE40083.1
Quinone, and ATP synthesis coupled electron transport: nuoN, nuoM_2, nuoL, nuoK, nuoJ, nuoI, nuoH, nuoG_1, nuoF, nuoE_2, nuoB_2, ndhC
Quinone, and NADH ubiquinone oxidoreductase, 20 Kd subunit: nuoN, nuoM_2, nuoK, nuoJ, nuoH, nuoB_2, ndhC
Cytochrome bo3 ubiquinol oxidase activity: cyoE, cyoD, cyoC, cyoB_1, cyoA_1
Mixed, incl. Formate dehydrogenase complex, and NADH dehydrogenase: BEE12_16340, AOE41284.1, AOE41285.1, AOE41286.1, AOE41287.1, AOE41288.1, hycE, hycD, AOE41291.1, AOE41292.1
Formate dehydrogenase complex, and NADH dehydrogenase: AOE41287.1, AOE41288.1, hycE, hycD, AOE41291.1
Electron transport, and HHA superfamily: AOE41189.1, rnfE, rnfG, nqrB, rnfC, rnfB, rnfA, ydgK, cnu, AOE41199.1, AOE41204.1
Electron transport: rnfE, rnfG, nqrB, rnfC, rnfB, rnfA
Peptidase U32, and SCP2 sterol-binding domain: limB_1, AOE40040.1, yhbU_2, AOE41910.1, AOE40042.1
Mixed, incl. Helix_turn_helix ASNC type, and YjbR: lrp_1, yffB, dapE_2, AOE38719.1, yggG_2, yfgD, rppH, yqfA_2, yicG, asnC, lrp_5, AOE39822.1, AOE39824.1, yjbR_2, lrp_4, ogt_2, yjbR_1
